Organism: Rhinopithecus roxellana. Proteins placed by automatic annotation (unreviewed entries).

Sub-pathway: phosphatidylcholine from phosphocholine
Step 1 of 2: choline-phosphate cytidylyltransferase (EC 2.7.7.15). Genes: PCYT1B (A0A2K6NF60), PCYT1A (A0A2K6PKZ4)
  phosphocholine + CTP + H(+) = CDP-choline + diphosphate [RHEA:18997]

Not placed at a step:
Member: phosphatidylethanolamine N-methyltransferase (EC 2.1.1.17); phosphatidyl-N-methylethanolamine N-methyltransferase (EC 2.1.1.71). Genes: PEMT (A0A2K6NSW8)
  a 1,2-diacyl-sn-glycero-3-phosphoethanolamine + S-adenosyl-L-methionine = a 1,2-diacyl-sn-glycero-3-phospho-N-methylethanolamine + S-adenosyl-L-homocysteine + H(+) [RHEA:11164]
  a 1,2-diacyl-sn-glycero-3-phospho-N-methylethanolamine + S-adenosyl-L-methionine = a 1,2-diacyl-sn-glycero-3-phospho-N,N-dimethylethanolamine + S-adenosyl-L-homocysteine + H(+) [RHEA:32735]
  a 1,2-diacyl-sn-glycero-3-phospho-N,N-dimethylethanolamine + S-adenosyl-L-methionine = a 1,2-diacyl-sn-glycero-3-phosphocholine + S-adenosyl-L-homocysteine + H(+) [RHEA:32739]
  1,2-di-(9Z,12Z,15Z-octadecatrienoyl)-sn-glycero-3-phosphoethanolamine + S-adenosyl-L-methionine = 1,2-di-(9Z,12Z,15Z-octadecatrienoyl)-sn-glycero-3-phospho-N-methylethanolamine + S-adenosyl-L-homocysteine + H(+) [RHEA:70751]
  1,2-di-(9Z,12Z,15Z-octadecatrienoyl)-sn-glycero-3-phospho-N,N-dimethylethanolamine + S-adenosyl-L-methionine = 1,2-di-(9Z,12Z,15Z-octadecatrienoyl)-sn-glycero-3-phosphocholine + S-adenosyl-L-homocysteine + H(+) [RHEA:70759]
  1-hexadecanoyl-2-(4Z,7Z,10Z,13Z,16Z,19Z-docosahexaenoyl)-sn-glycero-3-phospho-N,N-dimethylethanolamine + S-adenosyl-L-methionine = 1-hexadecanoyl-2-(4Z,7Z,10Z,13Z,16Z,19Z-docosahexaenoyl)-sn-glycero-3-phosphocholine + S-adenosyl-L-homocysteine + H(+) [RHEA:70771]
  1,2-di-(9Z-octadecenoyl)-sn-glycero-3-phosphoethanolamine + S-adenosyl-L-methionine = 1,2-di-(9Z-octadecenoyl)-sn-glycero-3-phospho-N-methylethanolamine + S-adenosyl-L-homocysteine + H(+) [RHEA:70619]
  1-hexadecanoyl-2-(4Z,7Z,10Z,13Z,16Z,19Z-docosahexaenoyl)-sn-glycero-3-phospho-N-methylethanolamine + S-adenosyl-L-methionine = 1-hexadecanoyl-2-(4Z,7Z,10Z,13Z,16Z,19Z-docosahexaenoyl)-sn-glycero-3-phospho-N,N-dimethylethanolamine + S-adenosyl-L-homocysteine + H(+) [RHEA:70767]
  1,2-di-(9Z,12Z-octadecadienoyl)-sn-glycero-3-phospho-N,N-dimethylethanolamine + S-adenosyl-L-methionine = 1,2-di-(9Z,12Z-octadecadienoyl)-sn-glycero-3-phosphocholine + S-adenosyl-L-homocysteine + H(+) [RHEA:70747]
  1,2-di-(9Z,12Z-octadecadienoyl)-sn-glycero-3-phospho-N-methylethanolamine + S-adenosyl-L-methionine = 1,2-di-(9Z,12Z-octadecadienoyl)-sn-glycero-3-phospho-N,N-dimethylethanolamine + S-adenosyl-L-homocysteine + H(+) [RHEA:70743]
  1-hexadecanoyl-2-(4Z,7Z,10Z,13Z,16Z,19Z-docosahexaenoyl)-sn-glycero-3-phosphoethanolamine + S-adenosyl-L-methionine = 1-hexadecanoyl-2-(4Z,7Z,10Z,13Z,16Z,19Z-docosahexaenoyl)-sn-glycero-3-phospho-N-methylethanolamine + S-adenosyl-L-homocysteine + H(+) [RHEA:70763]
  1,2-di-(9Z-octadecenoyl)-sn-glycero-3-phospho-N,N-dimethylethanolamine + S-adenosyl-L-methionine = 1,2-di-(9Z-octadecenoyl)-sn-glycero-3-phosphocholine + S-adenosyl-L-homocysteine + H(+) [RHEA:70623]
  1,2-di-(9Z,12Z,15Z-octadecatrienoyl)-sn-glycero-3-phospho-N-methylethanolamine + S-adenosyl-L-methionine = 1,2-di-(9Z,12Z,15Z-octadecatrienoyl)-sn-glycero-3-phospho-N,N-dimethylethanolamine + S-adenosyl-L-homocysteine + H(+) [RHEA:70755]
  1,2-di-(9Z-octadecenoyl)-sn-glycero-3-phospho-N-methylethanolamine + S-adenosyl-L-methionine = 1,2-di-(9Z-octadecenoyl)-sn-glycero-3-phospho-N,N-dimethylethanolamine + S-adenosyl-L-homocysteine + H(+) [RHEA:46112]
  1,2-di-(9Z,12Z-octadecadienoyl)-sn-glycero-3-phosphoethanolamine + S-adenosyl-L-methionine = 1,2-di-(9Z,12Z-octadecadienoyl)-sn-glycero-3-phospho-N-methylethanolamine + S-adenosyl-L-homocysteine + H(+) [RHEA:70739]
Member: phosphatidylethanolamine N-methyltransferase (EC 2.1.1.17); phosphatidyl-N-methylethanolamine N-methyltransferase (EC 2.1.1.71). Genes: PEMT (A0A2K6NSY1)
  a 1,2-diacyl-sn-glycero-3-phosphoethanolamine + S-adenosyl-L-methionine = a 1,2-diacyl-sn-glycero-3-phospho-N-methylethanolamine + S-adenosyl-L-homocysteine + H(+) [RHEA:11164]
  a 1,2-diacyl-sn-glycero-3-phospho-N,N-dimethylethanolamine + S-adenosyl-L-methionine = a 1,2-diacyl-sn-glycero-3-phosphocholine + S-adenosyl-L-homocysteine + H(+) [RHEA:32739]
  a 1,2-diacyl-sn-glycero-3-phospho-N-methylethanolamine + S-adenosyl-L-methionine = a 1,2-diacyl-sn-glycero-3-phospho-N,N-dimethylethanolamine + S-adenosyl-L-homocysteine + H(+) [RHEA:32735]
  1,2-di-(9Z,12Z,15Z-octadecatrienoyl)-sn-glycero-3-phosphoethanolamine + S-adenosyl-L-methionine = 1,2-di-(9Z,12Z,15Z-octadecatrienoyl)-sn-glycero-3-phospho-N-methylethanolamine + S-adenosyl-L-homocysteine + H(+) [RHEA:70751]
  1,2-di-(9Z,12Z-octadecadienoyl)-sn-glycero-3-phosphoethanolamine + S-adenosyl-L-methionine = 1,2-di-(9Z,12Z-octadecadienoyl)-sn-glycero-3-phospho-N-methylethanolamine + S-adenosyl-L-homocysteine + H(+) [RHEA:70739]
  1-hexadecanoyl-2-(4Z,7Z,10Z,13Z,16Z,19Z-docosahexaenoyl)-sn-glycero-3-phosphoethanolamine + S-adenosyl-L-methionine = 1-hexadecanoyl-2-(4Z,7Z,10Z,13Z,16Z,19Z-docosahexaenoyl)-sn-glycero-3-phospho-N-methylethanolamine + S-adenosyl-L-homocysteine + H(+) [RHEA:70763]
  1,2-di-(9Z,12Z,15Z-octadecatrienoyl)-sn-glycero-3-phospho-N,N-dimethylethanolamine + S-adenosyl-L-methionine = 1,2-di-(9Z,12Z,15Z-octadecatrienoyl)-sn-glycero-3-phosphocholine + S-adenosyl-L-homocysteine + H(+) [RHEA:70759]
  1,2-di-(9Z,12Z-octadecadienoyl)-sn-glycero-3-phospho-N-methylethanolamine + S-adenosyl-L-methionine = 1,2-di-(9Z,12Z-octadecadienoyl)-sn-glycero-3-phospho-N,N-dimethylethanolamine + S-adenosyl-L-homocysteine + H(+) [RHEA:70743]
  1,2-di-(9Z-octadecenoyl)-sn-glycero-3-phospho-N,N-dimethylethanolamine + S-adenosyl-L-methionine = 1,2-di-(9Z-octadecenoyl)-sn-glycero-3-phosphocholine + S-adenosyl-L-homocysteine + H(+) [RHEA:70623]
  1,2-di-(9Z-octadecenoyl)-sn-glycero-3-phospho-N-methylethanolamine + S-adenosyl-L-methionine = 1,2-di-(9Z-octadecenoyl)-sn-glycero-3-phospho-N,N-dimethylethanolamine + S-adenosyl-L-homocysteine + H(+) [RHEA:46112]
  1,2-di-(9Z,12Z,15Z-octadecatrienoyl)-sn-glycero-3-phospho-N-methylethanolamine + S-adenosyl-L-methionine = 1,2-di-(9Z,12Z,15Z-octadecatrienoyl)-sn-glycero-3-phospho-N,N-dimethylethanolamine + S-adenosyl-L-homocysteine + H(+) [RHEA:70755]
  1-hexadecanoyl-2-(4Z,7Z,10Z,13Z,16Z,19Z-docosahexaenoyl)-sn-glycero-3-phospho-N,N-dimethylethanolamine + S-adenosyl-L-methionine = 1-hexadecanoyl-2-(4Z,7Z,10Z,13Z,16Z,19Z-docosahexaenoyl)-sn-glycero-3-phosphocholine + S-adenosyl-L-homocysteine + H(+) [RHEA:70771]
  1,2-di-(9Z,12Z-octadecadienoyl)-sn-glycero-3-phospho-N,N-dimethylethanolamine + S-adenosyl-L-methionine = 1,2-di-(9Z,12Z-octadecadienoyl)-sn-glycero-3-phosphocholine + S-adenosyl-L-homocysteine + H(+) [RHEA:70747]
  1-hexadecanoyl-2-(4Z,7Z,10Z,13Z,16Z,19Z-docosahexaenoyl)-sn-glycero-3-phospho-N-methylethanolamine + S-adenosyl-L-methionine = 1-hexadecanoyl-2-(4Z,7Z,10Z,13Z,16Z,19Z-docosahexaenoyl)-sn-glycero-3-phospho-N,N-dimethylethanolamine + S-adenosyl-L-homocysteine + H(+) [RHEA:70767]
  1,2-di-(9Z-octadecenoyl)-sn-glycero-3-phosphoethanolamine + S-adenosyl-L-methionine = 1,2-di-(9Z-octadecenoyl)-sn-glycero-3-phospho-N-methylethanolamine + S-adenosyl-L-homocysteine + H(+) [RHEA:70619]

Pathway: phosphatidylcholine biosynthesis (phospholipid metabolism) in Rhinopithecus roxellana.
